One subsystem of EMBL GEMs Lysobacter defluvii IMMIB APB 9 DSM 18482, a genome-scale metabolic model of Lysobacter defluvii IMMIB APB 9 DSM 18482: 27 reactions and 17 genes.
The model file names no subsystems; reactions are grouped by the subsystem or pathway that their identifiers have in BiGG, VMH, KEGG or MetaCyc, so a group may be only a fragment of its pathway.

1. Murein D,D-endopeptidase (murein4px4px4p) (periplasm)
   H2O + Three disacharide linked murein units (tetrapeptide crosslinked tetrapeptide (A2pm->D-ala) & tetrapeptide corsslinked tetrapeptide (A2pm->D-ala)) (middle of chain) -> Three disacharide linked murein units (tetrapeptide crosslinked tetrapeptide (A2pm->D-ala), one uncrosslinked tetrapaptide) (middle of chain)  (periplasm)

2. Murein lytic transglycosylase (murein4px4p4p) (periplasm)
   Three disacharide linked murein units (tetrapeptide crosslinked tetrapeptide (A2pm->D-ala), one uncrosslinked tetrapaptide) (middle of chain) -> N-Acetyl-D-glucosamine(anhydrous)N-Acetylmuramyl-tetrapeptide + Two disacharide linked murein units, tetrapeptide corsslinked tetrapeptide (A2pm->D-ala) (middle of chain)  (periplasm)
   Genes: WP_027069222.1 or WP_052106666.1 or WP_081677762.1 or WP_081677822.1

3. N-Acetyl-D-glucosamine(anhydrous)N-Acetylmuramyl-tetrapeptide amidase (periplasm)
   N-Acetyl-D-glucosamine(anhydrous)N-Acetylmuramyl-tetrapeptide + H2O -> L-alanine-D-glutamate-meso-2,6-diaminoheptanedioate-D-alanine + N-Acetyl-D-glucosamine(anhydrous)N-Acetylmuramic acid  (periplasm)
   Genes: WP_027069003.1

4. Tetrapeptide (LalaDgluMdapDala) transport via ABC system (periplasm)
   ATP [cytosol] + H2O [cytosol] + L-alanine-D-glutamate-meso-2,6-diaminoheptanedioate-D-alanine [periplasm] -> L-alanine-D-glutamate-meso-2,6-diaminoheptanedioate-D-alanine [cytosol] + ADP [cytosol] + H+ [cytosol] + Phosphate [cytosol]

5. UDP-N-acetylmuramate:L-alanyl-gamma-D-glutamyl-meso-diaminopimelate-D-alanine ligase
   L-alanine-D-glutamate-meso-2,6-diaminoheptanedioate-D-alanine + ATP + UDP-N-acetylmuramate -> ADP + H+ + Phosphate + UDP-N-acetylmuramoyl-L-alanyl-D-gamma-glutamyl-meso-2,6-diaminopimelate-D-alanine  (cytosol)
   Genes: WP_027070109.1

6. UDP-N-acetylmuramoyl-L-alanyl-D-gamma-glutamyl-meso-2,6-diaminopimelate-D-alanine L,D-carboxypeptidase
   H2O + UDP-N-acetylmuramoyl-L-alanyl-D-gamma-glutamyl-meso-2,6-diaminopimelate-D-alanine -> D-Alanine + UDP-N-acetylmuramoyl-L-alanyl-D-gamma-glutamyl-meso-2,6-diaminopimelate  (cytosol)

7. GlcNAc-anhMurNAc transport in via proton symport (periplasm)
   N-Acetyl-D-glucosamine(anhydrous)N-Acetylmuramic acid [periplasm] + H+ [periplasm] -> N-Acetyl-D-glucosamine(anhydrous)N-Acetylmuramic acid [cytosol] + H+ [cytosol]
   Genes: WP_036137231.1

8. N-Acetyl-D-glucosamine(anhydrous)N-Acetylmuramyl beta -1,4-N-acetylglucosaminidase
   N-Acetyl-D-glucosamine(anhydrous)N-Acetylmuramic acid + H2O -> N-Acetyl-D-glucosamine + 1,6-anhydrous-N-Acetylmuramate  (cytosol)
   Genes: WP_027069459.1 or WP_081677782.1

9. N-acetylglucosamine kinase, EC 2.7.1.59
   N-Acetyl-D-glucosamine + ATP -> N-Acetyl-D-glucosamine 6-phosphate + ADP + H+  (cytosol)

10. 1,6-anhydrous-N-Acetylmuramate kinase
   1,6-anhydrous-N-Acetylmuramate + ATP + H2O -> N-acetylmuramate 6-phosphate + ADP + H+  (cytosol)
   Genes: WP_027070513.1

11. GlcNAc-anhMurNAc tetrapeptide transport in via proton symport (periplasm)
   N-Acetyl-D-glucosamine(anhydrous)N-Acetylmuramyl-tetrapeptide [periplasm] + H+ [periplasm] -> N-Acetyl-D-glucosamine(anhydrous)N-Acetylmuramyl-tetrapeptide [cytosol] + H+ [cytosol]
   Genes: WP_036137231.1

12. N-Acetyl-D-glucosamine(anhydrous)N-Acetylmuramyl-tetrapeptide amidase
   N-Acetyl-D-glucosamine(anhydrous)N-Acetylmuramyl-tetrapeptide + H2O -> L-alanine-D-glutamate-meso-2,6-diaminoheptanedioate-D-alanine + N-Acetyl-D-glucosamine(anhydrous)N-Acetylmuramic acid  (cytosol)
   Genes: WP_027069724.1

13. N-Acetyl-D-glucosamine(anhydrous)N-Acetylmuramyl-tetrapeptide beta -1,4-N-acetylglucosaminidase
   N-Acetyl-D-glucosamine(anhydrous)N-Acetylmuramyl-tetrapeptide + H2O -> N-Acetyl-D-glucosamine + 1,6-anhydrous-N-Acetylmuramyl-tetrapeptide  (cytosol)
   Genes: WP_027069459.1 or WP_081677782.1

14. Anhydrous-N-Acetylmuramyl-tetrapeptide amidase
   1,6-anhydrous-N-Acetylmuramyl-tetrapeptide + H2O -> L-alanine-D-glutamate-meso-2,6-diaminoheptanedioate-D-alanine + 1,6-anhydrous-N-Acetylmuramate  (cytosol)
   Genes: WP_027069724.1

15. Murein D,D-endopeptidase (murein4px4p) (periplasm)
   H2O + Two disacharide linked murein units, tetrapeptide corsslinked tetrapeptide (A2pm->D-ala) (middle of chain) -> Two linked disacharide tetrapeptide murein units (uncrosslinked, middle of chain)  (periplasm)

16. Murein lytic transglycosylase (murein4p4p) (periplasm)
   Two linked disacharide tetrapeptide murein units (uncrosslinked, middle of chain) -> 2 N-Acetyl-D-glucosamine(anhydrous)N-Acetylmuramyl-tetrapeptide  (periplasm)
   Genes: WP_027069222.1 or WP_052106666.1 or WP_081677762.1 or WP_081677822.1

17. Murein L,D-endopeptidase (murein3px3p) (periplasm)
   H2O + Two disacharide linked murein units, tripeptide crosslinked tripeptide (A2pm->A2pm) (middle of chain) -> Two linked disacharide tripeptide murein units (uncrosslinked, middle of chain)  (periplasm)
   Genes: WP_027069239.1 or WP_027069800.1 or WP_027069851.1 or WP_036137040.1 or WP_081677790.1 or WP_081677853.1

18. Murein lytic transglycosylase (murein3p3p) (periplasm)
   Two linked disacharide tripeptide murein units (uncrosslinked, middle of chain) -> 2 N-Acetyl-D-glucosamine(anhydrous)N-Acetylmuramyl-tripeptide  (periplasm)
   Genes: WP_027069222.1 or WP_052106666.1 or WP_081677762.1 or WP_081677822.1

19. N-Acetyl-D-glucosamine(anhydrous)N-Acetylmuramyl-tripeptide amidase (periplasm)
   N-Acetyl-D-glucosamine(anhydrous)N-Acetylmuramyl-tripeptide + H2O -> L-alanine-D-glutamate-meso-2,6-diaminoheptanedioate + N-Acetyl-D-glucosamine(anhydrous)N-Acetylmuramic acid  (periplasm)
   Genes: WP_027069003.1

20. Tripeptide (LalaDgluMdap) transport via ABC system (periplasm)
   ATP [cytosol] + H2O [cytosol] + L-alanine-D-glutamate-meso-2,6-diaminoheptanedioate [periplasm] -> L-alanine-D-glutamate-meso-2,6-diaminoheptanedioate [cytosol] + ADP [cytosol] + H+ [cytosol] + Phosphate [cytosol]

21. UDP-N-acetylmuramate:L-alanyl-gamma-D-glutamyl-meso-diaminopimelate ligase
   L-alanine-D-glutamate-meso-2,6-diaminoheptanedioate + ATP + UDP-N-acetylmuramate -> ADP + H+ + Phosphate + UDP-N-acetylmuramoyl-L-alanyl-D-gamma-glutamyl-meso-2,6-diaminopimelate  (cytosol)
   Genes: WP_027070109.1

22. GlcNAc-anhMurNAc tripeptide transport in via proton symport (periplasm)
   N-Acetyl-D-glucosamine(anhydrous)N-Acetylmuramyl-tripeptide [periplasm] + H+ [periplasm] -> N-Acetyl-D-glucosamine(anhydrous)N-Acetylmuramyl-tripeptide [cytosol] + H+ [cytosol]
   Genes: WP_036137231.1

23. N-Acetyl-D-glucosamine(anhydrous)N-Acetylmuramyl-tripeptide amidase
   N-Acetyl-D-glucosamine(anhydrous)N-Acetylmuramyl-tripeptide + H2O -> L-alanine-D-glutamate-meso-2,6-diaminoheptanedioate + N-Acetyl-D-glucosamine(anhydrous)N-Acetylmuramic acid  (cytosol)
   Genes: WP_027069724.1

24. N-Acetyl-D-glucosamine(anhydrous)N-Acetylmuramyl-tripeptide beta -1,4-N-acetylglucosaminidase
   N-Acetyl-D-glucosamine(anhydrous)N-Acetylmuramyl-tripeptide + H2O -> N-Acetyl-D-glucosamine + 1,6-anhydrous-N-Acetylmuramyl-tripeptide  (cytosol)
   Genes: WP_027069459.1 or WP_081677782.1

25. Anhydrous-N-Acetylmuramyl-tripeptide amidase
   1,6-anhydrous-N-Acetylmuramyl-tripeptide + H2O -> L-alanine-D-glutamate-meso-2,6-diaminoheptanedioate + 1,6-anhydrous-N-Acetylmuramate  (cytosol)
   Genes: WP_027069724.1

26. Murein L,D-endopeptidase (murein5px3p) (periplasm)
   H2O + Two disacharide linked murein units, pentapeptide corsslinked tripeptide (A2pm->A2pm) (middle of chain) -> Two linked disacharide pentapeptide and tripeptide murein units (uncrosslinked, middle of chain)  (periplasm)
   Genes: WP_027069239.1 or WP_027069800.1 or WP_027069851.1 or WP_036137040.1 or WP_081677790.1 or WP_081677853.1

27. Murein lytic transglycosylase (murein4p3p) (periplasm)
   Two linked disacharide tetrapeptide and tripeptide murein units (uncrosslinked, middle of chain) -> N-Acetyl-D-glucosamine(anhydrous)N-Acetylmuramyl-tripeptide + N-Acetyl-D-glucosamine(anhydrous)N-Acetylmuramyl-tetrapeptide  (periplasm)
   Genes: WP_027069222.1 or WP_052106666.1 or WP_081677762.1 or WP_081677822.1

Genes: WP_027069724.1, WP_027069003.1, WP_027069459.1, WP_081677782.1, WP_036137231.1, WP_027070513.1, WP_027069239.1, WP_027069800.1, WP_027069851.1, WP_036137040.1, WP_081677790.1, WP_081677853.1, WP_027069222.1, WP_052106666.1, WP_081677762.1, WP_081677822.1, WP_027070109.1

Subsystem: Murein Recycling